Murein Recycling in Pelagirhabdus alkalitolerans S5
Subsystem of EMBL GEMs Pelagirhabdus alkalitolerans S5, a genome-scale metabolic model of Pelagirhabdus alkalitolerans S5. It holds 8 reactions and 1 gene.
The model file names no subsystems; reactions are grouped by the subsystem or pathway that their identifiers have in BiGG, VMH, KEGG or MetaCyc, so a group may be only a fragment of its pathway.

1. Murein D,D-endopeptidase (murein4px4p) (periplasm) (MDDEP1pp)
   H2O + Two disacharide linked murein units, tetrapeptide corsslinked tetrapeptide (A2pm->D-ala) (middle of chain) -> Two linked disacharide tetrapeptide murein units (uncrosslinked, middle of chain)  (periplasm)

2. Murein lytic transglycosylase (murein4p4p) (periplasm) (MLTGY1pp)
   Two linked disacharide tetrapeptide murein units (uncrosslinked, middle of chain) -> 2 N-Acetyl-D-glucosamine(anhydrous)N-Acetylmuramyl-tetrapeptide  (periplasm)
   Genes: WP_090794040.1

3. N-Acetyl-D-glucosamine(anhydrous)N-Acetylmuramyl-tetrapeptide L,D-carboxypeptidase (periplasmic) (AGM4PCPpp)
   N-Acetyl-D-glucosamine(anhydrous)N-Acetylmuramyl-tetrapeptide + H2O -> D-Alanine + N-Acetyl-D-glucosamine(anhydrous)N-Acetylmuramyl-tripeptide  (periplasm)

4. N-Acetyl-D-glucosamine(anhydrous)N-Acetylmuramyl-tripeptide amidase (periplasm) (AGM3PApp)
   N-Acetyl-D-glucosamine(anhydrous)N-Acetylmuramyl-tripeptide + H2O -> L-alanine-D-glutamate-meso-2,6-diaminoheptanedioate + N-Acetyl-D-glucosamine(anhydrous)N-Acetylmuramic acid  (periplasm)

5. GlcNAc-anhMurNAc transport in via proton symport (periplasm) (AGMt2pp)
   N-Acetyl-D-glucosamine(anhydrous)N-Acetylmuramic acid [periplasm] + H+ [periplasm] -> N-Acetyl-D-glucosamine(anhydrous)N-Acetylmuramic acid [cytosol] + H+ [cytosol]

6. N-Acetyl-D-glucosamine(anhydrous)N-Acetylmuramyl beta -1,4-N-acetylglucosaminidase (AGMH)
   N-Acetyl-D-glucosamine(anhydrous)N-Acetylmuramic acid + H2O -> N-Acetyl-D-glucosamine + 1,6-anhydrous-N-Acetylmuramate  (cytosol)

7. N-acetylglucosamine kinase (ACGAMK), EC 2.7.1.59
   N-Acetyl-D-glucosamine + ATP -> N-Acetyl-D-glucosamine 6-phosphate + ADP + H+  (cytosol)

8. 1,6-anhydrous-N-Acetylmuramate kinase (ANHMK)
   1,6-anhydrous-N-Acetylmuramate + ATP + H2O -> N-acetylmuramate 6-phosphate + ADP + H+  (cytosol)